Organism: Selaginella moellendorffii
Source: MapMan bin assignment (PLAZA 5.0)

Component (1):
SMO228G0042

Component (1):
SMO367G1251

MapMan bin: Protein biosynthesis > translation initiation > mRNA loading > eIF-iso4F unwinding complex
Identifier: 17.4.2.4
Parent bin: Protein biosynthesis > translation initiation > mRNA loading
Child terms with annotated genes: Protein biosynthesis > translation initiation > mRNA loading > eIF-iso4F unwinding complex > component eIF-iso4E (1); Protein biosynthesis > translation initiation > mRNA loading > eIF-iso4F unwinding complex > component eIF-iso4G (1)
